Chromatin organisation > post-translational histone modification > histone lysine methylation > JmjC group histone demethylase activities > histone demethylase (PKDM12)
Secale cereale, MapMan bin assignment (PLAZA 5.0)

Identifier: 12.3.3.8.8
Parent bin: Chromatin organisation > post-translational histone modification > histone lysine methylation > JmjC group histone demethylase activities

Genes assigned to this bin (2):
- GWHGASIY020242
- GWHGASIY026842
